Target: Fech
Organism: Rattus norvegicus (translated from human by orthology)
Evidence: text mining, prediction, high-throughput screens or automatic expansion of pathway diagrams; not curated as such by hand
Identifier: A0A8I6GEM4

Text-mined or predicted regulation:
Ocm (Oncomodulin) acts on Fech [Sparser; PMID 28553927]
Sp1 (Transcription factor Sp1) induces transcription of Fech [ExTRI; PMID 15850836]
Yy1 represses transcription of Fech [ORegAnno, DoRothEA confidence D; PMID 22951020]
Transcription factors without a cited paper, each regulates transcription of Fech: A0A8I5ZMQ8, E2f4, Egr1, Esr1, Ets1, Hnf4a, Mitf, Tfap2c [PAZAR, DoRothEA confidence D]; Fos [JASPAR, PAZAR, DoRothEA confidence C]; Gata1, Maff [ENCODE-proximal]